Organism: Homo sapiens

Components:
ZXDB (Zinc finger X-linked protein ZXDB, UniProt P98169)
FBXO38 (F-box only protein 38, UniProt Q6PIJ6)
FBXL14 (F-box/LRR-repeat protein 14, UniProt Q8N1E6)
TTC9C (Tetratricopeptide repeat protein 9C, UniProt Q8N5M4)
FBH1 (F-box DNA helicase 1, UniProt Q8NFZ0)
ARB2A (Cotranscriptional regulator ARB2A, UniProt Q8WUF8)
SUGT1 (Protein SGT1 homolog, UniProt Q9Y2Z0)

hu.MAP: huMAP3_11015.1
Evidence: machine learning method evidence used in automatic assertion (ECO:0008004)

Complex: Predicted complex ARB2A-FBH1-FBXL14-FBXO38 and others
Complex Portal accession: CPX-20348